Type IVB secretion/DNA transfer system in Breznakiella homolactica RmG30

Genome GCF_016616095.2 (Spirochaetota); 1 of 7 orthologous groups present.

- DotG, Type IVB secretion/DNA transfer system protein DotG/IcmE, contains pentapeptide repeats (COG1357): JFL75_RS06650 (WP_215625903.1, 195 aa), JFL75_RS08770 (WP_215626306.1, 232 aa), JFL75_RS16495 (WP_215627769.1, 228 aa)
Not found in this genome: DotC (COG6034), DotD (COG6035), DotE (COG6036), DotF (COG6037), DotH (COG6038), DotN (COG6039)
